A KEGG organism pathway
Organism: Clavispora lusitaniae CBS 6936 (Eukaryotes > Fungi > Ascomycetes > Pichiomycetes)
Genes are placed on KEGG's reference pathway by orthology. The organism may not use every step.

## Reaction sequence 1
1) Acetyl-CoA + Oxaloacetate <=> Citrate. Citrate + CoA <=> Acetyl-CoA + H2O + Oxaloacetate (R00351, EC 2.3.3.1). Catalysed by citrate synthase: A9F13_01g01639.
2) Citrate <=> cis-Aconitate. Citrate <=> cis-Aconitate + H2O (R01325, EC 4.2.1.3). Catalysed by aconitate hydratase: A9F13_09g00506.
3) cis-Aconitate <=> Isocitrate. Isocitrate <=> cis-Aconitate + H2O (R01900, EC 4.2.1.3). Catalysed by aconitate hydratase: A9F13_09g00506.
4) Isocitrate => Glyoxylate. Isocitrate <=> Succinate + Glyoxylate (R00479, EC 4.1.3.1). Catalysed by isocitrate/methylisocitrate lyase: A9F13_06g02156.
5) Acetyl-CoA + Glyoxylate <=> (S)-Malate. (S)-Malate + CoA <=> Acetyl-CoA + H2O + Glyoxylate (R00472, EC 2.3.3.9). Catalysed by malate synthase: A9F13_06g00759, A9F13_07g00110.
6) (S)-Malate <=> Oxaloacetate. (S)-Malate + NAD+ <=> Oxaloacetate + NADH + H+ (R00342, EC 1.1.1.37). Catalysed by malate dehydrogenase: A9F13_03g01100, A9F13_04g01562, A9F13_04g01815.

## Reaction sequence 2 (genes listed for only part of it)
1) D-Ribulose 1,5-bisphosphate => 2-Phosphoglycolate + 3-Phospho-D-glycerate. Reaction R03140. No gene is listed for this step.
2) 2-Phosphoglycolate => Glycolate. Reaction R01334. No gene is listed for this step.
3) Glycolate + Oxygen <=> Glyoxylate + Hydrogen peroxide. Reaction R00475. No gene is listed for this step.
4) Hydrogen peroxide => Oxygen. 2 Hydrogen peroxide <=> Oxygen + 2 H2O (R00009, EC 1.11.1.6). Catalysed by catalase: A9F13_01g00374, A9F13_05g01881.
5) From the product of step 3: Glyoxylate + L-Glutamate => 2-Oxoglutarate + Glycine. Glycine + 2-Oxoglutarate <=> Glyoxylate + L-Glutamate (R00372, EC 2.6.1.44). Catalysed by alanine-glyoxylate transaminase / serine-glyoxylate transaminase / serine-pyruvate transaminase: A9F13_16g00638.
  Alternative to step 5: Glyoxylate => Glycine. L-Alanine + Glyoxylate <=> Pyruvate + Glycine (R00369, EC 2.6.1.44). Catalysed by alanine-glyoxylate transaminase / serine-glyoxylate transaminase / serine-pyruvate transaminase: A9F13_16g00638.
6) Glycine => L-Serine. 5,10-Methylenetetrahydrofolate + Glycine + H2O <=> Tetrahydrofolate + L-Serine (R00945, EC 2.1.2.1). Catalysed by glycine hydroxymethyltransferase: A9F13_02g01903, A9F13_18g00891.
7) L-Serine + Glyoxylate <=> Hydroxypyruvate + Glycine (R00588, EC 2.6.1.45). Catalysed by alanine-glyoxylate transaminase / serine-glyoxylate transaminase / serine-pyruvate transaminase: A9F13_16g00638.
8) Hydroxypyruvate => D-Glycerate. D-Glycerate + NAD+ <=> Hydroxypyruvate + NADH + H+ (R01388, EC 1.1.1.26). Catalysed by glyoxylate reductase: A9F13_07g03454.
9) D-Glycerate => 3-Phospho-D-glycerate. ATP + D-Glycerate <=> ADP + 3-Phospho-D-glycerate (R01514, EC 2.7.1.31). Catalysed by D-glycerate 3-kinase: A9F13_04g03773.
10) From the product of step 7: Glycine => Ammonia. Glycine + Tetrahydrofolate + NAD+ <=> 5,10-Methylenetetrahydrofolate + Ammonia + CO2 + NADH + H+ (R01221, EC 1.4.1.27). Catalysed by glycine cleavage system P protein (glycine dehydrogenase): A9F13_29g00352; dihydrolipoyl dehydrogenase: A9F13_13g01309; glycine cleavage system T protein (aminomethyltransferase): A9F13_01g03454; glycine cleavage system H protein: A9F13_01g09581.

## Further reactions
  Acetyl-CoA => Acetoacetyl-CoA. 2 Acetyl-CoA <=> CoA + Acetoacetyl-CoA (R00238, EC 2.3.1.9). Catalysed by acetyl-CoA C-acetyltransferase: A9F13_03g01276.
  Formate <=> CO2. Formate + NAD+ <=> H+ + CO2 + NADH (R00519, EC 1.17.1.9). Catalysed by formate dehydrogenase: A9F13_01g01188.
  Glycolate <=> Glyoxylate. Glycolate + NAD+ <=> Glyoxylate + NADH + H+ (R00717, EC 1.1.1.26). Catalysed by glyoxylate reductase: A9F13_07g03454.
  L-Glutamate => L-Glutamine. ATP + L-Glutamate + Ammonia <=> ADP + Orthophosphate + L-Glutamine (R00253, EC 6.3.1.2). Catalysed by glutamine synthetase: A9F13_08g02618.
  Acetate => Acetyl-CoA. ATP + Acetate + CoA <=> AMP + Diphosphate + Acetyl-CoA (R00235, EC 6.2.1.1). Catalysed by acetyl-CoA synthetase: A9F13_06g02057, A9F13_15g00242.
  N-Formylderivatives => Formate. L-Formylkynurenine + H2O <=> Formate + L-Kynurenine (R01959, EC 3.5.1.9). Catalysed by kynurenine formamidase: A9F13_13g01914.

## Compounds on the reference map, across all species
Oxygen; CO2; Ammonia; Pyruvate; Acetyl-CoA; L-Glutamate; 2-Oxoglutarate; Hydrogen peroxide; Acetate; Oxaloacetate; Glycine; Succinate; Glyoxylate; Formate; L-Glutamine; L-Serine; Succinyl-CoA; Propanoyl-CoA; Glycerone phosphate; Butanoyl-CoA; (S)-Malate; Citrate; Glycolate; Hydroxypyruvate; 3-Phospho-D-glycerate; Oxalate; D-Glycerate; Glycolaldehyde; Isocitrate; Oxalyl-CoA; Acetoacetyl-CoA; cis-Aconitate; meso-Tartaric acid; 2-Phospho-D-glycerate; (S)-Methylmalonyl-CoA; Formyl-CoA; Crotonoyl-CoA; Pentanoyl-CoA; (R,R)-Tartaric acid; Dihydroxyfumarate; 2-Phosphoglycolate; 4-Hydroxy-2-oxoglutarate; 2-Hydroxy-3-oxopropanoate; D-Ribulose 1,5-bisphosphate; (R)-Methylmalonyl-CoA; Ethylene glycol; Mesaconate; 3-Ethylmalate; 3-Oxalomalate; 3-Propylmalate; Formyl phosphate; 2-Hydroxy-3-oxoadipate; 2-Hydroxy-3-oxosuccinate; trans-2,3-Epoxysuccinate; (R)-3-Hydroxybutanoyl-CoA; L-threo-3-Methylaspartate; L-Malyl-CoA; L-erythro-3-Methylmalyl-CoA; 2-Methylfumaryl-CoA; N-Formylderivatives; (2S)-Ethylmalonyl-CoA; (2S)-Methylsuccinyl-CoA; (2R)-Ethylmalonyl-CoA; D-Ribulose 1-phosphate

Name of this pathway: Glyoxylate and dicarboxylate metabolism - Clavispora lusitaniae CBS 6936
KEGG pathway clus00630
Class: Metabolism > Carbohydrate metabolism

## Modules complete in this genome
  Glyoxylate cycle (M00012)
  Glycine cleavage system (M00621)

## Related pathways
  Glycolysis / Gluconeogenesis; Citrate cycle (TCA cycle); Pentose phosphate pathway; Ascorbate and aldarate metabolism; Fatty acid degradation; Purine metabolism; Alanine, aspartate and glutamate metabolism; Glycine, serine and threonine metabolism; Pyruvate metabolism; Vitamin B6 metabolism; Nitrogen metabolism
